Organism: Schrenkiella parvula
Source: MapMan bin assignment (PLAZA 5.0)

Genes assigned to this bin (1):
- Sp2g15200

MapMan bin: Cell cycle organisation > mitosis and meiosis > sister chromatid separation > spindle assembly checkpoint machinery > checkpoint protein (MAD2)
Identifier: 13.3.4.5.4
Parent bin: Cell cycle organisation > mitosis and meiosis > sister chromatid separation > spindle assembly checkpoint machinery
